Lysine degradation I

Organism: Oryza officinalis
Source: Plant Reactome R-OOF-1119446; GO: L-lysine catabolic process (GO:0019477)

Inferred computationally, by protein orthology, from the curated rice pathway; names of forms and residue numbers follow that pathway's proteins.

Parent pathway: Amino acid catabolism

Steps:

1. Lysine decarboxylase
Equation: L-Lys → CO2 + cadaverine
Location: cytosol
Catalysed by: OfLcomp240_c0_seq13, lysine decarboxylase activity (EC 4.1.1.18)
Where:
  L-Lys = L-lysinium(1+)

Genes (1): OfLcomp240_c0_seq13